Isopentenyl diphosphate biosynthesis via DXP pathway in Actinacidiphila paucisporea

Class: Isoprenoid biosynthesis. Proteins placed by automatic annotation (unreviewed entries).

Sub-pathway: isopentenyl diphosphate from 1-deoxy-D-xylulose 5-phosphate
Step 1 of 6: 1-deoxy-D-xylulose-5-phosphate reductoisomerase (EC 1.1.1.267). Genes: dxr (SAMN05216499_11348, A0A1M7KNY5)
  2-C-methyl-D-erythritol 4-phosphate + NADP(+) = 1-deoxy-D-xylulose 5-phosphate + NADPH + H(+) [RHEA:13717]
Step 2 of 6: 2-C-methyl-D-erythritol 4-phosphate cytidylyltransferase (EC 2.7.7.60). Genes: SAMN05216499_12294 (A0A1M7PBZ6)
  2-C-methyl-D-erythritol 4-phosphate + CTP + H(+) = 4-CDP-2-C-methyl-D-erythritol + diphosphate [RHEA:13429]
Step 3 of 6: 4-(cytidine 5'-diphospho)-2-C-methyl-D-erythritol kinase (EC 2.7.1.148). Genes: ispE (SAMN05216499_107152, A0A1M7F185)
  4-CDP-2-C-methyl-D-erythritol + ATP = 4-CDP-2-C-methyl-D-erythritol 2-phosphate + ADP + H(+) [RHEA:18437]
Step 4 of 6: 2-C-methyl-D-erythritol 2,4-cyclodiphosphate synthase (EC 4.6.1.12). Genes: ispF (SAMN05216499_12295, A0A1M7PC40)
  4-CDP-2-C-methyl-D-erythritol 2-phosphate = 2-C-methyl-D-erythritol 2,4-cyclic diphosphate + CMP [RHEA:23864]
Step 5 of 6: (E)-4-hydroxy-3-methylbut-2-enyl-diphosphate synthase (flavodoxin) (EC 1.17.7.3). Genes: ispG (SAMN05216499_11346, A0A1M7KP92), ispG (SAMN05216499_12450, A0A1M7PLW4)
  (2E)-4-hydroxy-3-methylbut-2-enyl diphosphate + oxidized [flavodoxin] + H2O + 2 H(+) = 2-C-methyl-D-erythritol 2,4-cyclic diphosphate + reduced [flavodoxin] [RHEA:43604]
Step 6 of 6: 4-hydroxy-3-methylbut-2-enyl diphosphate reductase (EC 1.17.7.4). Genes: ispH (SAMN05216499_101400, A0A1M6UKN7), ispH (SAMN05216499_12449, A0A1M7PLY3)
  dimethylallyl diphosphate + 2 oxidized [2Fe-2S]-[ferredoxin] + H2O = (2E)-4-hydroxy-3-methylbut-2-enyl diphosphate + 2 reduced [2Fe-2S]-[ferredoxin] + 2 H(+) [RHEA:24825]
  isopentenyl diphosphate + 2 oxidized [2Fe-2S]-[ferredoxin] + H2O = (2E)-4-hydroxy-3-methylbut-2-enyl diphosphate + 2 reduced [2Fe-2S]-[ferredoxin] + 2 H(+) [RHEA:24488]
